One subsystem of AGORA2 Ureaplasma parvum serovar 14 str ATCC 33697, a genome-scale metabolic model of Ureaplasma parvum serovar 14 str ATCC 33697, version 2.01: 34 reactions and 19 genes.

reaction | equation | compartment | EC | gene rule | PMID
deoxycytidine kinase | ATP + Deoxycytidine <=> ADP + dCMP + H+ | cytosol | 2.7.1.74 | - | -
Cytidylate Kinase (dCMP) | ATP + dCMP <=> ADP + dCDP | cytosol | 2.7.4.13, 2.7.4.14, 2.7.4.25 | UPA14_RS02935 or WP_006688521.1 | -
adenylate kinase (dCTP) | AMP + dCTP <=> ADP + dCDP | cytosol | - | 515609.4.468_17.peg | -
Adenylate Kinase | AMP + ATP <=> 2 ADP | cytosol | 2.7.4.3 | 515609.4.468_17.peg | -
adenylate kinase (dTTP) | AMP + dTTP <=> ADP + dTDP | cytosol | - | 515609.4.468_17.peg | -
adenylate kinase (dUTP) | AMP + dUTP <=> ADP + dUDP | cytosol | - | 515609.4.468_17.peg | -
ATP:dUMP Phosphotransferase | ATP + dUMP <=> ADP + dUDP | cytosol | 3.2.1.18 | WP_006688865.1 or UPA14_RS02250 | -
adenylate kinase (Inorganic triphosphate) | AMP + triphosphate(5-) <=> ADP + Diphosphate | cytosol | 2.7.4.3 | WP_006689108.1 or UPA14_RS02445 | -
Adentylate Kinase (GTP) | AMP + GTP <=> ADP + GDP | cytosol | 2.7.4.10, 2.7.4.4 | 515609.4.468_17.peg | -
adenylate kinase (dATP) | AMP + dATP <=> ADP + dADP | cytosol | - | 515609.4.468_17.peg | -
guanylate kinase (GMPdATP) | dATP + GMP <=> dADP + GDP | cytosol | 2.7.4.8 | UPA14_RS02250 or WP_006688865.1 | -
ATP:AMP Phosphotransferase Ec:2.7.4.11 | ATP + dAMP(2-) <=> ADP + dADP | cytosol | 2.7.4.11 | UPA14_RS02445 or WP_006689108.1 | -
adenylate kinase (dGTP) | AMP + dGTP <=> ADP + dGDP | cytosol | - | 515609.4.468_17.peg | -
Deoxyguanylate Kinase (dGMP:ATP) | ATP + dGMP <=> ADP + dGDP | cytosol | 2.7.4.12, 2.7.4.13, 2.7.4.8 | (UPA14_RS02250 or WP_006688865.1) or (UPA14_RS02250 or WP_006688865.1) | -
3, 5-Bisphosphate Nucleotidase | H2O + adenosine 3,5-bismonophosphate(4-) => AMP + phosphate | cytosol | 3.1.3.7, 3.1.3.97 | - | -
CTP Synthase (NH3) | ATP + Ammonium + UTP => ADP + CTP + 2 H+ + phosphate | cytosol | 6.3.4.2 | WP_006688841.1 or UPA14_RS02620 | -
adenylate kinase (CTP) | AMP + CTP <=> ADP + CDP | cytosol | - | 515609.4.468_17.peg | -
Cytidylate Kinase (CMP) | ATP + CMP <=> ADP + CDP | cytosol | 2.7.4.14, 2.7.4.25 | WP_006688521.1 or UPA14_RS02935 | -
ATPcytidine 5-Phosphotransferase | ATP + Cytidine => ADP + CMP + H+ | cytosol | 2.7.1.213, 2.7.1.48 | WP_006688441.1 or UPA14_RS02885 | -
cytidine kinase (GTP) | Cytidine + GTP => CMP + GDP + H+ | cytosol | 2.7.1.213, 2.7.1.48 | WP_006688441.1 or UPA14_RS02885 | -
ITPcytidine 5-phosphotransferase | Cytidine + ITP(3-) => CMP + H+ + IDP(3-) | cytosol | 2.7.4.14 | WP_006688521.1 or UPA14_RS02935 | -
UTPcytidine 5-phosphotransferase | Cytidine + UTP => CMP + H+ + UDP | cytosol | 2.7.1.48 | WP_006688441.1 or UPA14_RS02885 | -
Deoxyadenosine Kinase | ATP + 2-deoxyadenosine => ADP + dAMP(2-) + H+ | cytosol | 2.7.1.145, 2.7.1.74, 2.7.1.76 | UPA14_RS01700 and UPA14_RS01700 | -
Deoxyuridine Kinase (ATP:Deoxyuridine) | ATP + Deoxyuridine => ADP + dUMP + H+ | cytosol | 2.7.1.145, 2.7.1.21 | WP_006688765.1 or UPA14_RS01225 | -
Deoxyuridine Phosphorylase | Deoxyuridine + phosphate <=> 2-Deoxy-D-ribose 1-phosphate + uracil | cytosol | 2.4.2.1, 2.4.2.2, 2.4.2.3, 2.4.2.4 | UPA14_RS02605 or UPA14_RS03070 or WP_006688887.1 | -
Guanylate Kinase (GMP:ATP) | ATP + GMP <=> ADP + GDP | cytosol | 2.7.4.8 | (UPA14_RS02250 or WP_006688865.1) or (WP_006688865.1 or UPA14_RS02250) | -
ATP:nucleoside-phosphate phosphotransferase | ATP + Nucleoside phosphate <=> ADP + Nucleoside diphosphate | cytosol | - | WP_006688865.1 or UPA14_RS02250 | -
Purine-Nucleoside Phosphorylase (Adenosine) | Adenosine + phosphate <=> Adenine + alpha-D-Ribose 1-phosphate | cytosol | 2.4.2.1 | UPA14_RS02605 or WP_006688887.1 | -
Purine-Nucleoside Phosphorylase (Xanthosine) | phosphate + xanthosine <=> alpha-D-Ribose 1-phosphate + Xanthine | cytosol | 2.4.2.-, 2.4.2.1 | UPA14_RS02605 or WP_006688887.1 | -
Thymidine Kinase (ATP:Thymidine) | ATP + Thymidine => ADP + dTMP + H+ | cytosol | 2.7.1.145, 2.7.1.21 | WP_006688765.1 or UPA14_RS01225 | -
DTMP Kinase | ATP + dTMP => ADP + dTDP | cytosol | 2.7.4.12, 2.7.4.13, 2.7.4.9 | UPA14_RS01375 or WP_006688582.1 | -
UMP Kinase | ATP + UMP <=> ADP + UDP | cytosol | 2.7.4.14, 2.7.4.22, 2.7.4.4 | (UPA14_RS02445 or WP_006689108.1) or (WP_006688865.1 or UPA14_RS02250) | -
Uridine triphosphate:AMP phosphotransferase | AMP + UTP <=> ADP + UDP | cytosol | 2.7.4.10 | 515609.4.468_17.peg | -
ATP:Deoxyguanosine 5-Phosphotransferase | ATP + Deoxyguanosine => ADP + dGMP + H+ | cytosol | 2.7.1.113 | (UPA14_RS01700 and UPA14_RS01700) or UPA14_RS01700 | -

Subsystem: Nucleotide interconversion